Polypeptide chain elongation in Endocarpon pusillum

Class: Protein biosynthesis. Proteins placed by automatic annotation (unreviewed entries).

Member. Genes: TEF3 (GJ744_003204, A0A8H7ARZ9)
  ATP + H2O = ADP + phosphate + H(+) [RHEA:13065]
Other members. Genes: MEF1 (GJ744_000578, A0A8H7AB98)
